protein O-mannosylation II (mammals, core M1 and core M2) in Corynebacterium pseudopelargi
Subsystem of Corynebacterium-Pseudopelargi (paromita98/RECONSTRUCTION-OF-GENOME-SCALE-METABOLIC-MODEL), a genome-scale metabolic model of Corynebacterium pseudopelargi. It holds 3 reactions and 2 genes.

1. GDPmannose:dolichyl-phosphate O-beta-D-mannosyltransferase, EC 2.4.1.83
   GDP-mannose + Dolichyl phosphate <=> GDP + Dolichyl phosphate D-mannose  (cytosol)
   Genes: NZ_CP033898_1_1231531_1232286

2. Dolichyl-phosphate-D-mannose:protein O-D-mannosyltransferase, EC 2.4.1.109
   Dolichyl phosphate D-mannose + Protein serine <=> Dolichyl phosphate + O-D-Mannosylprotein  (cytosol)
   Genes: NZ_CP033898_1_1638163_1639608

3. Dolichyl-phosphate-D-mannose:protein O-D-mannosyltransferase, EC 2.4.1.109
   Dolichyl phosphate + O-D-Mannosylprotein => H+ + Dolichyl phosphate D-mannose + Protein  (cytosol)
   Genes: NZ_CP033898_1_1638163_1639608

Genes: NZ_CP033898_1_1231531_1232286, NZ_CP033898_1_1638163_1639608